Organism: Aspergillus sergii. Proteins placed by automatic annotation (unreviewed entries).

Sub-pathway: L-ornithine and urea from L-arginine
Step 1 of 1: arginase (EC 3.5.3.1). Genes: BDV39DRAFT_173432 (A0A5N6XBH0)
  L-arginine + H2O = urea + L-ornithine [RHEA:20569]

Pathway: urea cycle (nitrogen metabolism) in Aspergillus sergii.
